FoF1-type ATP synthase in Pelagerythrobacter marensis KCTC 22370

Genome GCF_001028625.1 (Alphaproteobacteria); 8 of 12 orthologous groups present.

- AtpA, FoF1-type ATP synthase, alpha subunit (COG0056; EC 7.1.2.2): AM2010_RS07585 (WP_047806558.1, 509 aa)
- AtpD, FoF1-type ATP synthase, beta subunit (COG0055; EC 7.1.2.2): AM2010_RS07600 (WP_047806561.1, 485 aa)
- AtpG, FoF1-type ATP synthase, gamma subunit (COG0224; EC 7.1.2.2): AM2010_RS07590 (WP_047806559.1, 293 aa)
- AtpH, FoF1-type ATP synthase, delta subunit (COG0712; EC 7.1.2.2): AM2010_RS07580 (WP_047806557.1, 184 aa)
- AtpC, FoF1-type ATP synthase, epsilon subunit (COG0355; EC 7.1.2.2): AM2010_RS07605 (WP_047806562.1, 85 aa)
- AtpB, FoF1-type ATP synthase, membrane subunit a (COG0356; EC 7.1.2.2): AM2010_RS03135 (WP_047807653.1, 252 aa)
- AtpF, FoF1-type ATP synthase, membrane subunit b or b' (COG0711; EC 7.1.2.2): AM2010_RS03145 (WP_047805837.1, 164 aa), AM2010_RS03150 (WP_047805838.1, 186 aa)
- AtpZ, FoF1-type ATP synthase AtpZ/Atp1/AtpQ subunit, putative Ca2+/Mg2+ transporter (COG5336; EC 7.1.2.2): AM2010_RS03130 (WP_047805835.1, 111 aa)
Not found in this genome: AtpE (COG0636), AtpI (COG3312), Atp1 (COG5756), AtpR (COG5757)
